MapMan bin: Solute transport > carrier-mediated transport > DMT superfamily > NST-TPT group > phosphometabolite transporter (KVAG)
Species: Spirodela polyrhiza
Database: MapMan bin assignment (MapMan store resource 545)
Identifier: 24.2.1.1.2
Parent bin: Solute transport > carrier-mediated transport > DMT superfamily > NST-TPT group

Genes assigned to this bin (2):
- spipo4g0101100
- spipo7g0041100
